A KEGG organism pathway
Organism: Gloeomargaritales cyanobacterium VI4D9 (Prokaryotes > Bacteria > Cyanobacteriota > unclassified Gloeomargaritales)
Derived from the reference map by orthology, which does not show that the pathway is active here.
Only part of this genome's gene assignments is listed here.

Reactions:
Chorismate => Anthranilate. Chorismate + L-Glutamine <=> Anthranilate + Pyruvate + L-Glutamate (R00986, EC 4.1.3.27). Catalysed by anthranilate synthase component I: trpE (LQF76_05945); anthranilate synthase component II: LQF76_01830.

The pathway described above: Phenazine biosynthesis - Gloeomargaritales cyanobacterium VI4D9
KEGG pathway gcy00405
Class: Metabolism > Biosynthesis of other secondary metabolites
